Pathway: Pyrimidine metabolism - Butyricimonas faecalis
KEGG pathway buy00240
Organism: Butyricimonas faecalis (Prokaryotes > Bacteria > Bacteroidota > Butyricimonas)
The steps and any description are KEGG's general ones. This genome's genes are matched to them by orthology.
Class: Metabolism > Nucleotide metabolism

[De novo pyrimidine biosynthesis, glutamine (+ PRPP) => UMP (module M00051, complete in this genome)]
(1) L-Glutamine => Carbamoyl phosphate. 2 ATP + L-Glutamine + HCO3- + H2O <=> 2 ADP + Orthophosphate + L-Glutamate + Carbamoyl phosphate (R00575, EC 6.3.5.5). Catalysed by carbamoyl-phosphate synthase large subunit: carB (D8S85_13025); carbamoyl-phosphate synthase small subunit: carA (D8S85_13030).
(2) Carbamoyl phosphate => N-Carbamoyl-L-aspartate. Carbamoyl phosphate + L-Aspartate <=> Orthophosphate + N-Carbamoyl-L-aspartate (R01397, EC 2.1.3.2). Catalysed by aspartate carbamoyltransferase catalytic subunit: pyrB (D8S85_07995); aspartate carbamoyltransferase regulatory subunit: D8S85_07990.
(3) N-Carbamoyl-L-aspartate <=> (S)-Dihydroorotate. (S)-Dihydroorotate + H2O <=> N-Carbamoyl-L-aspartate (R01993, EC 3.5.2.3). Catalysed by dihydroorotase: D8S85_09335.
(4) (S)-Dihydroorotate <=> Orotate. (S)-Dihydroorotate + Fumarate <=> Orotate + Succinate (R01867, EC 1.3.98.1). Catalysed by dihydroorotate dehydrogenase (fumarate): D8S85_03235. Alternatively: (S)-Dihydroorotate + NAD+ <=> Orotate + H+ + NADH (R01869, EC 1.3.1.14). Catalysed by dihydroorotate dehydrogenase electron transfer subunit: D8S85_02295; dihydroorotate dehydrogenase (NAD+) catalytic subunit: D8S85_02300.
(5) Orotate + 5-Phospho-alpha-D-ribose 1-diphosphate <=> Orotidine 5'-phosphate. Orotidine 5'-phosphate + Diphosphate <=> Orotate + 5-Phospho-alpha-D-ribose 1-diphosphate (R01870, EC 2.4.2.10). Catalysed by orotate phosphoribosyltransferase: D8S85_18325.
(6) Orotidine 5'-phosphate => UMP. Orotidine 5'-phosphate <=> UMP + CO2 (R00965, EC 4.1.1.23). Catalysed by orotidine-5'-phosphate decarboxylase: pyrF (D8S85_18105).

[Pyrimidine ribonucleotide biosynthesis, UMP => UDP/UTP,CDP/CTP (module M00052, partly present)]
(1) UMP <=> UDP. ATP + UMP <=> ADP + UDP (R00158, EC 2.7.4.22). Catalysed by uridylate kinase: D8S85_13365.
(2) UDP <=> UTP. Reaction R00156. No gene is listed for this step.
(3) UTP => CTP. ATP + UTP + Ammonia <=> ADP + Orthophosphate + CTP (R00571, EC 6.3.4.2). Catalysed by CTP synthase: D8S85_09995. Alternatively: ATP + UTP + L-Glutamine + H2O <=> ADP + Orthophosphate + CTP + L-Glutamate (R00573, EC 6.3.4.2). Catalysed by CTP synthase: D8S85_09995.
(4) CTP <=> CDP. Reaction R00570. No gene is listed for this step.

[Further reactions]
UDP => dUDP. dUDP + Thioredoxin disulfide + H2O <=> Thioredoxin + UDP (R02018, EC 1.17.4.1). Catalysed by ribonucleoside-diphosphate reductase alpha chain: D8S85_14625.
dUTP => dUMP. dUTP + H2O <=> dUMP + Diphosphate (R02100, EC 3.6.1.23). Catalysed by dUTP diphosphatase: D8S85_13090.
dUMP => dTMP. dUMP + 5,10-Methylenetetrahydrofolate <=> Dihydrofolate + dTMP (R02101, EC 2.1.1.45). Catalysed by thymidylate synthase: D8S85_08755.
3-Oxopropanoate => 3-Hydroxypropanoate. 3-Hydroxypropanoate + NADP+ <=> 3-Oxopropanoate + NADPH + H+ (R09289, EC 1.1.1.-). Catalysed by 3-hydroxy acid dehydrogenase / malonic semialdehyde reductase: D8S85_04805.
Uracil => UMP. UMP + Diphosphate <=> Uracil + 5-Phospho-alpha-D-ribose 1-diphosphate (R00966, EC 2.4.2.9). Catalysed by uracil phosphoribosyltransferase: D8S85_00995.
Uridine => UMP. ATP + Uridine <=> ADP + UMP (R00964, EC 2.7.1.48). Catalysed by uridine kinase: D8S85_19130.
Uridine => UMP. UTP + Uridine <=> UDP + UMP (R00967). Catalysed by uridine kinase: D8S85_19130.
Uridine => UMP. GTP + Uridine <=> GDP + UMP (R00968, EC 2.7.1.48). Catalysed by uridine kinase: D8S85_19130.
Uridine => UMP. ITP + Uridine <=> IDP + UMP (R00970). Catalysed by uridine kinase: D8S85_19130.
Uridine <=> Uracil. Uridine + Orthophosphate <=> Uracil + alpha-D-Ribose 1-phosphate (R01876, EC 2.4.2.3). Catalysed by uridine phosphorylase: D8S85_09820.
Uridine => UMP. dGTP + Uridine <=> dGDP + UMP (R01880). Catalysed by uridine kinase: D8S85_19130.
Uridine => UMP. dTTP + Uridine <=> dTDP + UMP (R02097). Catalysed by uridine kinase: D8S85_19130.
Uridine => UMP. dCTP + Uridine <=> dCDP + UMP (R02327). Catalysed by uridine kinase: D8S85_19130.
Uridine => UMP. dUTP + Uridine <=> dUDP + UMP (R02332). Catalysed by uridine kinase: D8S85_19130.
Deoxyuridine <=> Uracil. Deoxyuridine + Orthophosphate <=> Uracil + 2-Deoxy-D-ribose 1-phosphate (R02484, EC 2.4.2.3). Catalysed by uridine phosphorylase: D8S85_09820.
dTTP => dTMP. dTTP + H2O <=> dTMP + Diphosphate (R11323, EC 3.6.1.-). Catalysed by nucleoside triphosphate pyrophosphatase: maf (D8S85_02195).
UTP => UMP. UTP + H2O <=> UMP + Diphosphate (R00662, EC 3.6.1.-). Catalysed by nucleoside triphosphate pyrophosphatase: maf.
UTP => dUTP. UTP + Formate <=> dUTP + CO2 + H2O (R11635, EC 1.1.98.6). Catalysed by ribonucleoside-triphosphate reductase (formate): D8S85_11150.
CTP => CMP. CTP + H2O <=> CMP + Diphosphate (R00515, EC 3.6.1.-). Catalysed by nucleoside triphosphate pyrophosphatase: maf.
Cytidine => CMP. ATP + Cytidine <=> ADP + CMP (R00513, EC 2.7.1.48). Catalysed by uridine kinase: D8S85_19130.
Cytidine => CMP. UTP + Cytidine <=> UDP + CMP (R00516). Catalysed by uridine kinase: D8S85_19130.
CMP <=> CDP. ATP + CMP <=> ADP + CDP (R00512, EC 2.7.4.25). Catalysed by CMP/dCMP kinase: D8S85_20890.
CDP => dCDP. dCDP + Thioredoxin disulfide + H2O <=> Thioredoxin + CDP (R02024, EC 1.17.4.1). Catalysed by ribonucleoside-diphosphate reductase alpha chain: D8S85_14625.
dCMP => dUMP. dCMP + H2O <=> dUMP + Ammonia (R01663, EC 3.5.4.12). Catalysed by dCMP deaminase: D8S85_13595.
dCMP <=> dCDP. ATP + dCMP <=> ADP + dCDP (R01665, EC 2.7.4.25). Catalysed by CMP/dCMP kinase: D8S85_20890.
Deoxycytidine => Deoxyuridine. Deoxycytidine + H2O <=> Deoxyuridine + Ammonia (R02485, EC 3.5.4.5). Catalysed by cytidine deaminase: cdd (D8S85_08510).
Cytidine => CMP. GTP + Cytidine <=> GDP + CMP (R00517, EC 2.7.1.48). Catalysed by uridine kinase: D8S85_19130.
Cytidine => CMP. dATP + Cytidine <=> dADP + CMP (R01548). Catalysed by uridine kinase: D8S85_19130.
Cytidine => Uridine. Cytidine + H2O <=> Uridine + Ammonia (R01878, EC 3.5.4.5). Catalysed by cytidine deaminase: cdd.
Cytidine => CMP. dGTP + Cytidine <=> dGDP + CMP (R02091). Catalysed by uridine kinase: D8S85_19130.
Cytidine => CMP. dCTP + Cytidine <=> dCDP + CMP (R02371). Catalysed by uridine kinase: D8S85_19130.
Cytidine => CMP. dUTP + Cytidine <=> dUDP + CMP (R02372). Catalysed by uridine kinase: D8S85_19130.
CTP => dCTP. CTP + Formate <=> dCTP + CO2 + H2O (R11636, EC 1.1.98.6). Catalysed by ribonucleoside-triphosphate reductase (formate): D8S85_11150.

[Modules complete in this genome]
De novo pyrimidine biosynthesis, glutamine (+ PRPP) => UMP (M00051)
